A KEGG organism pathway
Organism: Methanolacinia petrolearia (Prokaryotes > Archaea > Methanobacteriota > Methanolacinia)
Derived from the reference map by orthology, which does not show that the pathway is active here.

Reaction sequence 1:
(1) D-Fructose 6-phosphate <=> D-Mannose 6-phosphate. D-Mannose 6-phosphate <=> D-Fructose 6-phosphate (R00772, EC 5.3.1.8). Catalysed by mannose-1-phosphate guanylyltransferase / mannose-6-phosphate isomerase: Mpet_0839.
(2) D-Mannose 6-phosphate <=> D-Mannose 1-phosphate (R01818, EC 5.4.2.8). Catalysed by phosphomannomutase / phosphoglucomutase: Mpet_1868.
(3) D-Mannose 1-phosphate => GDP-mannose. GTP + D-Mannose 1-phosphate <=> Diphosphate + GDP-mannose (R00885, EC 2.7.7.13). Catalysed by mannose-1-phosphate guanylyltransferase: Mpet_1827; mannose-1-phosphate guanylyltransferase / mannose-6-phosphate isomerase: Mpet_0839.

Reaction sequence 2:
(1) GDP-mannose => GDP-4-dehydro-6-deoxy-D-mannose. GDP-mannose <=> GDP-4-dehydro-6-deoxy-D-mannose + H2O (R00888, EC 4.2.1.47). Catalysed by GDPmannose 4,6-dehydratase: Mpet_1406.
(2) GDP-4-dehydro-6-deoxy-D-mannose <=> GDP-6-deoxy-D-mannose. GDP-6-deoxy-D-mannose + NAD+ <=> GDP-4-dehydro-6-deoxy-D-mannose + NADH + H+ (R03397, EC 1.1.1.281). Catalysed by GDP-4-dehydro-6-deoxy-D-mannose reductase: Mpet_1407. Alternatively: GDP-6-deoxy-D-mannose + NADP+ <=> GDP-4-dehydro-6-deoxy-D-mannose + NADPH + H+ (R03399, EC 1.1.1.281). Catalysed by GDP-4-dehydro-6-deoxy-D-mannose reductase: Mpet_1407.

Further reactions:
* GDP-4-dehydro-6-deoxy-D-mannose => GDP-L-fucose. GDP-L-fucose + NADP+ <=> GDP-4-dehydro-6-deoxy-D-mannose + NADPH + H+ (R05692, EC 1.1.1.271). Catalysed by GDP-L-fucose synthase: Mpet_1385.
* D-Fructose 1,6-bisphosphate => D-Fructose 6-phosphate. D-Fructose 1,6-bisphosphate + H2O <=> D-Fructose 6-phosphate + Orthophosphate (R00762, EC 3.1.3.11). Catalysed by fructose-1,6-bisphosphatase I: Mpet_1687.
* D-Fructose 1,6-bisphosphate <=> D-Glyceraldehyde 3-phosphate. D-Fructose 1,6-bisphosphate <=> Glycerone phosphate + D-Glyceraldehyde 3-phosphate (R01068, EC 4.1.2.13). Catalysed by fructose-bisphosphate aldolase / 6-deoxy-5-ketofructose 1-phosphate synthase: Mpet_1339; fructose-bisphosphate aldolase / 2-amino-3,7-dideoxy-D-threo-hept-6-ulosonate synthase: Mpet_2705, Mpet_2706.
* D-Glyceraldehyde 3-phosphate <=> Glycerone phosphate (R01015, EC 5.3.1.1). Catalysed by triosephosphate isomerase (TIM): Mpet_2088.
* D-Fructose 1-phosphate <=> Glycerone phosphate + D-Glyceraldehyde (R02568, EC 4.1.2.13). Catalysed by fructose-bisphosphate aldolase / 6-deoxy-5-ketofructose 1-phosphate synthase: Mpet_1339; fructose-bisphosphate aldolase / 2-amino-3,7-dideoxy-D-threo-hept-6-ulosonate synthase: Mpet_2705, Mpet_2706.
* L-Fuculose 1-phosphate => (S)-Lactaldehyde + Glycerone phosphate. L-Fuculose 1-phosphate <=> Glycerone phosphate + (S)-Lactaldehyde (R02262, EC 4.1.2.17). Catalysed by L-fuculose-phosphate aldolase: Mpet_1693.

Name of this pathway: Fructose and mannose metabolism - Methanolacinia petrolearia
KEGG pathway mpi00051
Class: Metabolism > Carbohydrate metabolism

Modules complete in this genome:
* GDP-L-Fuc biosynthesis, GDP-Man => GDP-L-Fuc (M01016)
* GDP-Man biosynthesis, Fru-6P => GDP-Man (M01000)
* GDP-D-Rha biosynthesis, GDP-Man => GDP-D-Rha (M01018)
